Organism: Mustela putorius furo. Proteins placed by automatic annotation (unreviewed entries).

Member: cholesterol monooxygenase (side-chain-cleaving) (EC 1.14.15.6). Genes: LOC101670840 (M3Z0R1)
  6 reduced [adrenodoxin] + cholesterol + 3 O2 + 6 H(+) = 4-methylpentanal + pregnenolone + 6 oxidized [adrenodoxin] + 4 H2O [RHEA:35739]
  (20R,22R)-20,22-dihydroxycholesterol + 2 reduced [adrenodoxin] + O2 + 2 H(+) = 4-methylpentanal + pregnenolone + 2 oxidized [adrenodoxin] + 2 H2O [RHEA:34343]
  2 reduced [adrenodoxin] + cholesterol + O2 + 2 H(+) = (22R)-hydroxycholesterol + 2 oxidized [adrenodoxin] + H2O [RHEA:34335]

Pathway: C21-steroid hormone metabolism (lipid metabolism) in Mustela putorius furo.
